Acetyl-CoA biosynthesis in Enteractinococcus coprophilus

Class: Metabolic intermediate biosynthesis. Proteins placed by automatic annotation (unreviewed entries).

Sub-pathway: acetyl-CoA from acetate
Step 1 of 2: acetate kinase (EC 2.7.2.1). Genes: ackA (FB556_2239, A0A543AGM5)
  acetate + ATP = acetyl phosphate + ADP [RHEA:11352]
Step 2 of 2: phosphate acetyltransferase (EC 2.3.1.8). Genes: FB556_2238 (A0A543AGP8)
  acetyl-CoA + phosphate = acetyl phosphate + CoA [RHEA:19521]
